Organism: Flavimobilis soli. Proteins placed by automatic annotation (unreviewed entries).

Sub-pathway: heme O from protoheme
Step 1 of 1: heme o synthase (EC 2.5.1.141). Genes: ctaB (ATL41_0394, A0A2A9EBV2)
  heme b + (2E,6E)-farnesyl diphosphate + H2O = Fe(II)-heme o + diphosphate [RHEA:28070]

Pathway: heme O biosynthesis (porphyrin-containing compound metabolism) in Flavimobilis soli.
